Chondroitin sulfate biosynthesis in Pedionomus torquatus

Class: Glycan metabolism. Proteins placed by automatic annotation (unreviewed entries).

Member: protein xylosyltransferase (EC 2.4.2.26). Genes: Xylt1 (PEDTOR_R07236, A0A7K6N092), Xylt2 (PEDTOR_R06007, A0A7K6NXD7)
  L-seryl-[protein] + UDP-alpha-D-xylose = 3-O-(beta-D-xylosyl)-L-seryl-[protein] + UDP + H(+) [RHEA:50192]
